GDP-L-fucose biosynthesis I (from GDP-D-mannose)

Organism: Zea mays
Source: MaizeCyc Gramene table (computationally predicted pathway/genome database)

Identifier: PWY-66
Synonyms: GDP-L-fucose biosynthesis I (de novo synthesis)
Pathway class: GDP-sugar Biosynthesis
Part of: colanic acid building blocks biosynthesis
Linked pathways: GDP-α-D-mannose -> GDP-mannose biosynthesis; GDP-α-D-mannose -> GDP-mannose biosynthesis
Evidence in the reference record: experimental

Summary (from the reference record of this pathway):
General Information: L-Fucose is an important monosaccharide found in a diverse array of organisms. It is a carbohydrate component of bacterial lipopolysaccharides, mammalian and plant glycoproteins (such as the human antigenic glycoproteins or glycolipids of erythrocyte membranes) and various plant cell wall polysaccharides. It is found in xyloglucans and rhamnogalacturonans I and II. Fucosylation is performed by fucosyltransferases which require the activated form GDP-L-fucose (GDP-Fuc) as the donor substrate. The formation of UDP-Fuc occurs via two routes: a) a de novo synthesis route from GDP-D-mannose (this pathway), and b) a salvage pathway leading to the formation of UDP-Fuc from free L-fucose (GDP-L-fucose biosynthesis II (from L-fucose)). Key Notes on the Enzymes: The de novo synthesis of GDP-Fuc from GDP-D-mannose (GDP-Man) comprises three catalytic steps, a 4,6-dehydration, a 3,5-epimerization, and a 4-reduction. The first reaction step is catalyzed by GDP-D-mannose-4,6-dehydratase which involved the formation of the intermediate GDP-4-keto-6-deoxy-D-mannose. In Arabidopsis, the MUR1 encodes a protein which was shown to possess this catalytic activity. In Arabidopsis, E.coli and humans, the second and third reactions steps have been shown to be catalyzed by a single bifunctional polypeptide: GDP-4-keto-6-deoxymannose-3,5-epimerase-4-reductase [PMID 12881408, 9525924, 8910301]. The coexpression of Arabidopsis thaliana MUR1 and GER1 (encoding for GDP-4-keto-6-deoxymannose-3,5-epimerase-4-reductase) genes in yeast cells led to the production of GDP-Fuc from GDP-Man [PMID 12881408].

Steps:
1. GDP-α-D-mannose => GDP-4-dehydro-α-D-rhamnose + H2O (EC 4.2.1.47; GDPMANDEHYDRA-RXN)
   enzyme: UDP-glucose 4-epimerase, encoded by GBWI-53495, GBWI-50771, GBWI-51654, GBWI-77757, GBWI-53401, GBWI-83296, GBWI-83439
   enzyme: UDP-glucuronate 4-epimerase, encoded by GBWI-69806, GBWI-68577, GBWI-71460, GBWI-53590, GBWI-59635, GBWI-85501, GBWI-83121, GBWI-51382
   enzyme: UDP-glucuronate decarboxylase, encoded by GBWI-87314, GBWI-85699, GBWI-53496, GBWI-59423, GBWI-50844, GBWI-83295
   enzyme: GDP-mannose 4,6-dehydratase, encoded by GBWI-75094, GBWI-61744
2. GDP-4-dehydro-α-D-rhamnose + NADPH + H+ => GDP-β-L-fucose + NADP+ (EC 1.1.1.271; 1.1.1.271-RXN)
   enzyme: UDP-glucose 4-epimerase, encoded by GBWI-52738

Genes (24): GBWI-53495, GBWI-50771, GBWI-69806, GBWI-68577, GBWI-87314, GBWI-75094, GBWI-71460, GBWI-85699, GBWI-51654, GBWI-53590, GBWI-53496, GBWI-61744, GBWI-59635, GBWI-85501, GBWI-77757, GBWI-53401, GBWI-83296, GBWI-59423, GBWI-50844, GBWI-83295, GBWI-83121, GBWI-51382, GBWI-83439, GBWI-52738
